Organism: Beta vulgaris subsp. vulgaris
Source: MapMan bin assignment (MapMan store resource 534)

Genes assigned to this bin (1):
- bv8_200500_awwg

MapMan bin: RNA biosynthesis > RNA polymerase II-dependent transcription > transcription co-activation > MEDIATOR complex > middle module > component MED21
Identifier: 15.3.4.4.2.5
Parent bin: RNA biosynthesis > RNA polymerase II-dependent transcription > transcription co-activation > MEDIATOR complex > middle module
